A KEGG organism pathway
Organism: Coffea arabica (coffee) (Eukaryotes > Plants > Eudicots > Madder family)
The steps and any description are KEGG's general ones. This genome's genes are matched to them by orthology.
Only part of this genome's gene assignments is listed here.

[Reactions]
  Prostaglandin H2 <=> Prostaglandin E2 (R02265, EC 5.3.99.3). Catalysed by microsomal prostaglandin-E synthase 2: 113733103.
  Prostaglandin E2 => Prostaglandin F2alpha. Prostaglandin F2alpha + NADP+ <=> Prostaglandin E2 + NADPH + H+ (R02581, EC 1.1.1.184, 1.1.1.189). Catalysed by carbonyl reductase 1: 113741315.

The pathway described above: Arachidonic acid metabolism - Coffea arabica (coffee)
KEGG pathway carb00590
Class: Metabolism > Lipid metabolism
